# Protein biosynthesis > translation initiation > Pre-Initiation Complex (PIC) module > eIF3 mRNA-to-PIC binding complex

Organism: Malus domestica
Source: MapMan bin assignment (PLAZA 5.0)

Protein biosynthesis > translation initiation > Pre-Initiation Complex (PIC) module > eIF3 mRNA-to-PIC binding complex > component eIF3a (2):
- MD12G1209700
- MD04G1196800

Protein biosynthesis > translation initiation > Pre-Initiation Complex (PIC) module > eIF3 mRNA-to-PIC binding complex > component eIF3j (2):
MD06G1026500, MD16G1279500

Protein biosynthesis > translation initiation > Pre-Initiation Complex (PIC) module > eIF3 mRNA-to-PIC binding complex > component eIF3k (3):
MD02G1101200, MD02G1102200, MD15G1223700

Protein biosynthesis > translation initiation > Pre-Initiation Complex (PIC) module > eIF3 mRNA-to-PIC binding complex > component eIF3l (2):
- MD15G1096700
- MD08G1117100

Protein biosynthesis > translation initiation > Pre-Initiation Complex (PIC) module > eIF3 mRNA-to-PIC binding complex > component eIF3m (4):
- MD09G1068800
- MD17G1061800
- MD17G1062000
- MD17G1062900

Protein biosynthesis > translation initiation > Pre-Initiation Complex (PIC) module > eIF3 mRNA-to-PIC binding complex > component eIF3b (2):
MD04G1241100 MD12G1258100

Protein biosynthesis > translation initiation > Pre-Initiation Complex (PIC) module > eIF3 mRNA-to-PIC binding complex > component eIF3c (3):
- MD15G1383900
- MD12G1050600
- MD08G1196100

Protein biosynthesis > translation initiation > Pre-Initiation Complex (PIC) module > eIF3 mRNA-to-PIC binding complex > component eIF3d (1):
- MD05G1338100

Protein biosynthesis > translation initiation > Pre-Initiation Complex (PIC) module > eIF3 mRNA-to-PIC binding complex > component eIF3e (2):
- MD14G1078200
- MD12G1083100

Protein biosynthesis > translation initiation > Pre-Initiation Complex (PIC) module > eIF3 mRNA-to-PIC binding complex > component eIF3f (2):
- MD01G1148100
- MD07G1215300

Protein biosynthesis > translation initiation > Pre-Initiation Complex (PIC) module > eIF3 mRNA-to-PIC binding complex > component eIF3g (2):
- MD11G1092800
- MD03G1048500

Protein biosynthesis > translation initiation > Pre-Initiation Complex (PIC) module > eIF3 mRNA-to-PIC binding complex > component eIF3h (1):
MD04G1027700

Protein biosynthesis > translation initiation > Pre-Initiation Complex (PIC) module > eIF3 mRNA-to-PIC binding complex > component eIF3i (3):
- MD00G1099900
- MD13G1013500
- MD16G1010400

Identifier: 17.4.1.3
Parent bin: Protein biosynthesis > translation initiation > Pre-Initiation Complex (PIC) module
Child terms with annotated genes: Protein biosynthesis > translation initiation > Pre-Initiation Complex (PIC) module > eIF3 mRNA-to-PIC binding complex > component eIF3a (2); Protein biosynthesis > translation initiation > Pre-Initiation Complex (PIC) module > eIF3 mRNA-to-PIC binding complex > component eIF3j (2); Protein biosynthesis > translation initiation > Pre-Initiation Complex (PIC) module > eIF3 mRNA-to-PIC binding complex > component eIF3k (3); Protein biosynthesis > translation initiation > Pre-Initiation Complex (PIC) module > eIF3 mRNA-to-PIC binding complex > component eIF3l (2); Protein biosynthesis > translation initiation > Pre-Initiation Complex (PIC) module > eIF3 mRNA-to-PIC binding complex > component eIF3m (4); Protein biosynthesis > translation initiation > Pre-Initiation Complex (PIC) module > eIF3 mRNA-to-PIC binding complex > component eIF3b (2); Protein biosynthesis > translation initiation > Pre-Initiation Complex (PIC) module > eIF3 mRNA-to-PIC binding complex > component eIF3c (3); Protein biosynthesis > translation initiation > Pre-Initiation Complex (PIC) module > eIF3 mRNA-to-PIC binding complex > component eIF3d (1); Protein biosynthesis > translation initiation > Pre-Initiation Complex (PIC) module > eIF3 mRNA-to-PIC binding complex > component eIF3e (2); Protein biosynthesis > translation initiation > Pre-Initiation Complex (PIC) module > eIF3 mRNA-to-PIC binding complex > component eIF3f (2); Protein biosynthesis > translation initiation > Pre-Initiation Complex (PIC) module > eIF3 mRNA-to-PIC binding complex > component eIF3g (2); Protein biosynthesis > translation initiation > Pre-Initiation Complex (PIC) module > eIF3 mRNA-to-PIC binding complex > component eIF3h (1); Protein biosynthesis > translation initiation > Pre-Initiation Complex (PIC) module > eIF3 mRNA-to-PIC binding complex > component eIF3i (3)
